A KEGG organism pathway
Organism: Campylobacter ureolyticus (Prokaryotes > Bacteria > Campylobacterota > Campylobacter)
Derived from the reference map by orthology, which does not show that the pathway is active here.

[Reactions]
  di-trans,poly-cis-Undecaprenyl diphosphate => di-trans,poly-cis-Undecaprenyl phosphate. di-trans,poly-cis-Undecaprenyl diphosphate + H2O <=> di-trans,poly-cis-Undecaprenyl phosphate + Orthophosphate (R05627, EC 3.6.1.27). Catalysed by undecaprenyl-diphosphatase: bacA (CUREO_1327).

The pathway described above: Teichoic acid biosynthesis - Campylobacter ureolyticus
KEGG pathway cure00552
Class: Metabolism > Glycan biosynthesis and metabolism
